Alpha-ribazole biosynthesis in Paenibacillus elgii

Class: Nucleoside biosynthesis. Proteins placed by automatic annotation (unreviewed entries).

Sub-pathway: alpha-ribazole from 5,6-dimethylbenzimidazole
Step 1 of 2: nicotinate-nucleotide--dimethylbenzimidazole phosphoribosyltransferase (EC 2.4.2.21). Genes: cobT (AV654_19215, A0A163XTF5)
  5,6-dimethylbenzimidazole + nicotinate beta-D-ribonucleotide = alpha-ribazole 5'-phosphate + nicotinate + H(+) [RHEA:11196]
